D-ribose degradation in Gymnodinialimonas ceratoperidinii

Class: Carbohydrate metabolism. Proteins placed by automatic annotation (unreviewed entries).

Sub-pathway: D-ribose 5-phosphate from beta-D-ribopyranose
Step 2 of 2: ribokinase (EC 2.7.1.15). Genes: rbsK (KYE46_03460, A0A8F6TZ07)
  D-ribose + ATP = D-ribose 5-phosphate + ADP + H(+) [RHEA:13697]
